Organism: Astatotilapia calliptera. Proteins placed by automatic annotation (unreviewed entries).

Member: gamma-glutamyltransferase (EC 2.3.2.2); glutathione gamma-glutamate hydrolase (EC 3.4.19.13). Genes: GGT7 (A0A3P8RC54)
  an N-terminal (5-L-glutamyl)-[peptide] + an alpha-amino acid = 5-L-glutamyl amino acid + an N-terminal L-alpha-aminoacyl-[peptide] [RHEA:23904]
  glutathione + H2O = L-cysteinylglycine + L-glutamate [RHEA:28807]
  an S-substituted glutathione + H2O = an S-substituted L-cysteinylglycine + L-glutamate [RHEA:59468]
Member: gamma-glutamyltransferase (EC 2.3.2.2); glutathione gamma-glutamate hydrolase (EC 3.4.19.13). Genes: GGT5 (A0A3P8Q6E8)
  an N-terminal (5-L-glutamyl)-[peptide] + an alpha-amino acid = 5-L-glutamyl amino acid + an N-terminal L-alpha-aminoacyl-[peptide] [RHEA:23904]
  an S-substituted glutathione + H2O = an S-substituted L-cysteinylglycine + L-glutamate [RHEA:59468]
  glutathione + H2O = L-cysteinylglycine + L-glutamate [RHEA:28807]
Member: glutathione gamma-glutamate hydrolase (EC 3.4.19.13); gamma-glutamyltransferase (EC 2.3.2.2). Genes: ENSACLG00000034871.1 (A0A3P8N7E4), ENSACLG00000017441.2 (A0A3P8Q9M5), GGT7 (A0A3P8RDK1)
  glutathione + H2O = L-cysteinylglycine + L-glutamate [RHEA:28807]
  an N-terminal (5-L-glutamyl)-[peptide] + an alpha-amino acid = 5-L-glutamyl amino acid + an N-terminal L-alpha-aminoacyl-[peptide] [RHEA:23904]
  an S-substituted glutathione + H2O = an S-substituted L-cysteinylglycine + L-glutamate [RHEA:59468]
Member: glutathione gamma-glutamate hydrolase (EC 3.4.19.13); gamma-glutamyltransferase (EC 2.3.2.2). Genes: GGT7 (A0A3P8QNV4)
  glutathione + H2O = L-cysteinylglycine + L-glutamate [RHEA:28807]
  an S-substituted glutathione + H2O = an S-substituted L-cysteinylglycine + L-glutamate [RHEA:59468]
  an N-terminal (5-L-glutamyl)-[peptide] + an alpha-amino acid = 5-L-glutamyl amino acid + an N-terminal L-alpha-aminoacyl-[peptide] [RHEA:23904]
Member: glutathione gamma-glutamate hydrolase (EC 3.4.19.13); gamma-glutamyltransferase (EC 2.3.2.2). Genes: ENSACLG00000016963.2 (A0A3P8Q6Z1), ENSACLG00000017345.2 (A0A3P8Q888), ENSACLG00000030694.1 (A0A3P8QIP7)
  an S-substituted glutathione + H2O = an S-substituted L-cysteinylglycine + L-glutamate [RHEA:59468]
  glutathione + H2O = L-cysteinylglycine + L-glutamate [RHEA:28807]
  an N-terminal (5-L-glutamyl)-[peptide] + an alpha-amino acid = 5-L-glutamyl amino acid + an N-terminal L-alpha-aminoacyl-[peptide] [RHEA:23904]
Other members. Genes: ENSACLG00000034871.1 (A0A3P8QIN3)

Pathway: glutathione metabolism (sulfur metabolism) in Astatotilapia calliptera.
